Chorismate biosynthesis in Puniceispirillum marinum (SeqCode)

Class: Metabolic intermediate biosynthesis. Proteins placed by automatic annotation (unreviewed entries).

Sub-pathway: chorismate from D-erythrose 4-phosphate and phosphoenolpyruvate
Step 2 of 7: 3-dehydroquinate synthase (EC 4.2.3.4). Genes: aroB (SAR116_1912, D5BMW2)
  7-phospho-2-dehydro-3-deoxy-D-arabino-heptonate = 3-dehydroquinate + phosphate [RHEA:21968]
Step 3 of 7: 3-dehydroquinate dehydratase (EC 4.2.1.10). Genes: aroQ (SAR116_0919, D5BSB5), aroQ (SAR116_1038, D5BSN4)
  3-dehydroquinate = 3-dehydroshikimate + H2O [RHEA:21096]
Step 4 of 7: shikimate dehydrogenase (NADP(+)) (EC 1.1.1.25). Genes: SAR116_0098 (D5BNS4)
  shikimate + NADP(+) = 3-dehydroshikimate + NADPH + H(+) [RHEA:17737]
Step 5 of 7: shikimate kinase (EC 2.7.1.71). Genes: aroK (SAR116_1913, D5BMW3)
  shikimate + ATP = 3-phosphoshikimate + ADP + H(+) [RHEA:13121]
Step 6 of 7: 3-phosphoshikimate 1-carboxyvinyltransferase (EC 2.5.1.19). Genes: aroA (SAR116_1250, D5BT96)
  3-phosphoshikimate + phosphoenolpyruvate = 5-O-(1-carboxyvinyl)-3-phosphoshikimate + phosphate [RHEA:21256]
Step 7 of 7: chorismate synthase (EC 4.2.3.5). Genes: aroC (SAR116_1063, D5BSQ9)
  5-O-(1-carboxyvinyl)-3-phosphoshikimate = chorismate + phosphate [RHEA:21020]
